Carbohydrate metabolism > oxidative pentose phosphate pathway > non-oxidative phase
Secale cereale, MapMan bin assignment (PLAZA 5.0)

Identifier: 3.9.2
Parent bin: Carbohydrate metabolism > oxidative pentose phosphate pathway
Child terms with annotated genes: Carbohydrate metabolism > oxidative pentose phosphate pathway > non-oxidative phase > ribose 5-phosphate isomerase (3); Carbohydrate metabolism > oxidative pentose phosphate pathway > non-oxidative phase > ribulose-phosphate 3-epimerase (1); Carbohydrate metabolism > oxidative pentose phosphate pathway > non-oxidative phase > transketolase (3); Carbohydrate metabolism > oxidative pentose phosphate pathway > non-oxidative phase > transaldolase (1)

Carbohydrate metabolism > oxidative pentose phosphate pathway > non-oxidative phase > ribose 5-phosphate isomerase (3):
GWHGASIY008539, GWHGASIY023325, GWHGASIY023328

Carbohydrate metabolism > oxidative pentose phosphate pathway > non-oxidative phase > ribulose-phosphate 3-epimerase (1):
GWHGASIY027058

Carbohydrate metabolism > oxidative pentose phosphate pathway > non-oxidative phase > transketolase (3):
GWHGASIY006065, GWHGASIY022321, GWHGASIY022576

Carbohydrate metabolism > oxidative pentose phosphate pathway > non-oxidative phase > transaldolase (1):
- GWHGASIY017772
